L-cysteine biosynthesis in Lentzea alba

Class: Amino-acid biosynthesis. Proteins placed by automatic annotation (unreviewed entries).

Sub-pathway: L-cysteine from L-homocysteine and L-serine
Step 1 of 2: cystathionine beta-synthase (EC 4.2.1.22). Genes: G7043_08935 (A0A7C9RN28)
  L-homocysteine + L-serine = L,L-cystathionine + H2O [RHEA:10112]
